One subsystem of EMBL GEMs Desulfotomaculum hydrothermale Lam5 DSM 18033, a genome-scale metabolic model of Desulfotomaculum hydrothermale Lam5 DSM 18033: 3 reactions and 2 genes.
The model file names no subsystems; reactions are grouped by the subsystem or pathway that their identifiers have in BiGG, VMH, KEGG or MetaCyc, so a group may be only a fragment of its pathway.

1. Isobutyryl-CoA mutase, EC 5.4.99.13
   Butanoyl-CoA <=> Isobutyryl-CoA  (cytosol)

2. 3-oxoacid CoA-transferase (Succinyl-CoA: acetoacetate), EC 2.8.3.5
   Acetoacetate + Succinyl-CoA => Acetoacetyl-CoA + Succinate  (cytosol)
   Genes: WP_008410325.1

3. Pyruvate,phosphate dikinase., EC 2.7.9.1
   ATP + Phosphate + Pyruvate => AMP + H+ + Phosphoenolpyruvate + Diphosphate  (cytosol)
   Genes: WP_008412929.1

Subsystem: Central Metabolism